A KEGG organism pathway
Organism: Methanocaldococcus vulcanius (Prokaryotes > Archaea > Methanobacteriota > Methanocaldococcus)
Derived from the reference map by orthology, which does not show that the pathway is active here.

Reactions:
  beta-Alanine => D-4'-Phosphopantothenate. ATP + (R)-4-Phosphopantoate + beta-Alanine <=> AMP + Diphosphate + D-4'-Phosphopantothenate (R09379, EC 6.3.2.36). Catalysed by 4-phosphopantoate---beta-alanine ligase: Metvu_1598.
  L-Aspartate => beta-Alanine. L-Aspartate <=> beta-Alanine + CO2 (R00489, EC 4.1.1.11). Catalysed by tyrosine decarboxylase / aspartate 1-decarboxylase: Metvu_1091.

The pathway described above: beta-Alanine metabolism - Methanocaldococcus vulcanius
KEGG pathway mvu00410
Class: Metabolism > Metabolism of other amino acids
